L-tryptophan biosynthesis in Kibdelosporangium phytohabitans

Class: Amino-acid biosynthesis. Proteins placed by automatic annotation (unreviewed entries).

Sub-pathway: L-tryptophan from chorismate
Step 1 of 5: anthranilate synthase (EC 4.1.3.27). Genes: trpE (AOZ06_43355, A0A0N9IIZ0)
  chorismate + L-glutamine = anthranilate + pyruvate + L-glutamate + H(+) [RHEA:21732]
Step 2 of 5: anthranilate phosphoribosyltransferase (EC 2.4.2.18). Genes: trpD (AOZ06_21695, A0A0N9HVM5), trpD (AOZ06_13480, A0A0N9I0S9)
  N-(5-phospho-beta-D-ribosyl)anthranilate + diphosphate = 5-phospho-alpha-D-ribose 1-diphosphate + anthranilate [RHEA:11768]
Step 3 of 5: phosphoribosylanthranilate isomerase (EC 5.3.1.24). Genes: trpF (AOZ06_42055, A0A0N9I1Y8), trpF (AOZ06_30945, A0A0N9I3T3)
  N-(5-phospho-beta-D-ribosyl)anthranilate = 1-(2-carboxyphenylamino)-1-deoxy-D-ribulose 5-phosphate [RHEA:21540]
Step 4 of 5: indole-3-glycerol-phosphate synthase (EC 4.1.1.48). Genes: trpC (AOZ06_43345, A0A0N7F4Z3), AOZ06_22085 (A0A0N9HZS6), AOZ06_42050 (A0A0N9I9C3), trpC (AOZ06_21690, A0A0N9IEM9)
  1-(2-carboxyphenylamino)-1-deoxy-D-ribulose 5-phosphate + H(+) = (1S,2R)-1-C-(indol-3-yl)glycerol 3-phosphate + CO2 + H2O [RHEA:23476]
Step 5 of 5: tryptophan synthase (EC 4.2.1.20). Genes: trpB (AOZ06_21685, A0A0N7F3P1), trpA (AOZ06_22115, A0A0N9HVM6), trpB (AOZ06_22095, A0A0N9I3A5), trpA (AOZ06_21680, A0A0N9I3S1), AOZ06_42070 (A0A0N9I8J5), trpA (AOZ06_43335, A0A0N9IDJ4), trpB (AOZ06_43340, A0A0N9IG26)
  (1S,2R)-1-C-(indol-3-yl)glycerol 3-phosphate + L-serine = D-glyceraldehyde 3-phosphate + L-tryptophan + H2O [RHEA:10532]
